A KEGG organism pathway
Organism: Leucobacter aridicollis (Prokaryotes > Bacteria > Actinomycetota > Leucobacter)
The steps and any description are KEGG's general ones. This genome's genes are matched to them by orthology.

Reaction sequence 1 (genes listed for only part of it)
1. GTP => Formamidopyrimidine nucleoside triphosphate. GTP + H2O <=> Formamidopyrimidine nucleoside triphosphate (R00428, EC 3.5.4.16). Catalysed by GTP cyclohydrolase IA: folE (KI794_12550).
2. Formamidopyrimidine nucleoside triphosphate => 2,5-Diaminopyrimidine nucleoside triphosphate. Formamidopyrimidine nucleoside triphosphate + H2O <=> 2,5-Diaminopyrimidine nucleoside triphosphate + Formate (R05046, EC 3.5.4.16). Catalysed by GTP cyclohydrolase IA: folE.
3. 2,5-Diaminopyrimidine nucleoside triphosphate <=> 2,5-Diamino-6-(5'-triphosphoryl-3',4'-trihydroxy-2'-oxopentyl)-amino-4-oxopyrimidine (R05048, EC 3.5.4.16). Catalysed by GTP cyclohydrolase IA: folE.
4. 2,5-Diamino-6-(5'-triphosphoryl-3',4'-trihydroxy-2'-oxopentyl)-amino-4-oxopyrimidine => 7,8-Dihydroneopterin 3'-triphosphate. 7,8-Dihydroneopterin 3'-triphosphate + H2O <=> 2,5-Diamino-6-(5'-triphosphoryl-3',4'-trihydroxy-2'-oxopentyl)-amino-4-oxopyrimidine (R04639, EC 3.5.4.16). Catalysed by GTP cyclohydrolase IA: folE.
5. 7,8-Dihydroneopterin 3'-triphosphate => Dihydroneopterin phosphate. Reaction R04638. No gene is listed for this step.
6. Dihydroneopterin phosphate => 7,8-Dihydroneopterin. Reaction R04621. No gene is listed for this step.
7. 7,8-Dihydroneopterin => 6-(Hydroxymethyl)-7,8-dihydropterin. Reaction R03504. No gene is listed for this step.
8. 6-(Hydroxymethyl)-7,8-dihydropterin => 6-Hydroxymethyl-7,8-dihydropterin diphosphate. ATP + 6-(Hydroxymethyl)-7,8-dihydropterin <=> AMP + 6-Hydroxymethyl-7,8-dihydropterin diphosphate (R03503, EC 2.7.6.3). Catalysed by 2-amino-4-hydroxy-6-hydroxymethyldihydropteridine diphosphokinase: folK (KI794_12540).
9. From the product of step 7: 6-(Hydroxymethyl)-7,8-dihydropterin => Dihydropteroate. 6-(Hydroxymethyl)-7,8-dihydropterin + 4-Aminobenzoate <=> Dihydropteroate + H2O (R03066, EC 2.5.1.15). Catalysed by dihydropteroate synthase: folP (KI794_12545); dihydropteroate synthase type 1: sul1 (KI794_14575).
10. From the product of step 8: 6-Hydroxymethyl-7,8-dihydropterin diphosphate => Dihydropteroate. 6-Hydroxymethyl-7,8-dihydropterin diphosphate + 4-Aminobenzoate <=> Diphosphate + Dihydropteroate (R03067, EC 2.5.1.15). Catalysed by dihydropteroate synthase: folP; dihydropteroate synthase type 1: sul1.
11. Dihydropteroate => Dihydrofolate. ATP + Dihydropteroate + L-Glutamate <=> ADP + Orthophosphate + Dihydrofolate (R02237, EC 6.3.2.12, 6.3.2.17). Catalysed by dihydrofolate synthase / folylpolyglutamate synthase: KI794_07830.
12. Dihydrofolate <=> Tetrahydrofolate. Tetrahydrofolate + NAD+ <=> Dihydrofolate + NADH + H+ (R00936, EC 1.5.1.3). Catalysed by dihydrofolate reductase: KI794_11005; dihydrofolate reductase (trimethoprim resistance protein): dfrA1 (KI794_14565). Alternatively: Tetrahydrofolate + NADP+ <=> Dihydrofolate + NADPH + H+ (R00939, EC 1.5.1.3). Catalysed by dihydrofolate reductase: KI794_11005; dihydrofolate reductase (trimethoprim resistance protein): dfrA1.

Further reactions
* GTP => 2,5-Diamino-6-(5-phospho-D-ribosylamino)pyrimidin-4(3H)-one. GTP + 4 H2O <=> Formate + 2,5-Diamino-6-(5-phospho-D-ribosylamino)pyrimidin-4(3H)-one + 2 Orthophosphate (R00425, EC 3.5.4.25). Catalysed by 3,4-dihydroxy 2-butanone 4-phosphate synthase / GTP cyclohydrolase II: ribA (KI794_13695).
* Dihydrofolate <=> Folate. Dihydrofolate + NAD+ <=> Folate + NADH + H+ (R02235, EC 1.5.1.3). Catalysed by dihydrofolate reductase: KI794_11005; dihydrofolate reductase (trimethoprim resistance protein): dfrA1.
* Folate => Tetrahydrofolate. Tetrahydrofolate + 2 NAD+ <=> Folate + 2 NADH + 2 H+ (R00937, EC 1.5.1.3). Catalysed by dihydrofolate reductase: KI794_11005; dihydrofolate reductase (trimethoprim resistance protein): dfrA1.
* Tetrahydrofolate <=> THF-L-glutamate. ATP + Tetrahydrofolate + L-Glutamate <=> ADP + Orthophosphate + THF-L-glutamate (R00942, EC 6.3.2.17). Catalysed by dihydrofolate synthase / folylpolyglutamate synthase: KI794_07830.
* Folate => Tetrahydrofolate. Tetrahydrofolate + 2 NADP+ <=> Folate + 2 NADPH + 2 H+ (R00940, EC 1.5.1.3). Catalysed by dihydrofolate reductase: KI794_11005; dihydrofolate reductase (trimethoprim resistance protein): dfrA1.
* Dihydrofolate <=> Folate. Dihydrofolate + NADP+ <=> Folate + NADPH + H+ (R02236, EC 1.5.1.3). Catalysed by dihydrofolate reductase: KI794_11005; dihydrofolate reductase (trimethoprim resistance protein): dfrA1.
* 7,8-Dihydrobiopterin => Tetrahydrobiopterin. Tetrahydrobiopterin + NADP+ <=> 7,8-Dihydrobiopterin + NADPH + H+ (R11765, EC 1.5.1.3). Catalysed by dihydrofolate reductase: KI794_11005.
* Chorismate => 4-Amino-4-deoxychorismate. Chorismate + L-Glutamine <=> 4-Amino-4-deoxychorismate + L-Glutamate (R01716, EC 2.6.1.85). Catalysed by para-aminobenzoate synthetase component II: KI794_00150.
* THF-polyglutamate <=> THF-polyglutamate. ATP + THF-polyglutamate(n) + L-Glutamate <=> ADP + Orthophosphate + THF-polyglutamate(n+1) (R04241, EC 6.3.2.17). Catalysed by dihydrofolate synthase / folylpolyglutamate synthase: KI794_07830.

Name of this pathway: Folate biosynthesis - Leucobacter aridicollis
KEGG pathway lari00790
Class: Metabolism > Metabolism of cofactors and vitamins
